Phytohormone action > brassinosteroid > conjugation and degradation > brassinosteroid hydroxylase (CYP72B)
Petunia axillaris, MapMan bin assignment (PLAZA 5.0)

Identifier: 11.3.3.2
Parent bin: Phytohormone action > brassinosteroid > conjugation and degradation

Genes assigned to this bin (2):
- Peaxi162Scf00361g00518
- Peaxi162Scf00015g00459
